Path2Models BMID000000141151: Tropane, piperidine and pyridine alkaloid biosynthesis
Organism: Hodgkinia cicadicola (strain Dsem)
2 reactions and 1 gene.
The model assigns no subsystems; reactions are grouped by the KEGG pathway of their KEGG reaction, so a group may be only a fragment of its pathway. Arrows are two-way because the pipeline did not curate directions.

- 2-oxoglutarate + L-phenylalanine <=> keto-phenylpyruvate + L-glutamate in the intracellular. L-Phenylalanine:2-oxoglutarate aminotransferase (EC 2.6.1.1, 2.6.1.24, 2.6.1.42, 2.6.1.5, 2.6.1.57, 2.6.1.58, 2.6.1.60, 2.6.1.7, 2.6.1.9), encoded by HCDSEM_158.
- pyruvate + L-phenylalanine <=> keto-phenylpyruvate + L-alanine zwitterion in the intracellular. L-phenylalanine:pyruvate aminotransferase (EC 2.6.1.58), encoded by HCDSEM_158.